EMBL GEMs Clostridium acetireducens DSM 10703: Amino Acid Metabolism
Organism: Clostridium acetireducens DSM 10703
3 reactions and 1 gene.
The model file names no subsystems; reactions are grouped by the subsystem or pathway that their identifiers have in BiGG, VMH, KEGG or MetaCyc, so a group may be only a fragment of its pathway.

- ATP + CoA + Indole 3 acetate => AMP + Diphosphate + S-2-(indol-3-yl)acetyl-CoA in the cytosol. Phenylacetate-CoA ligase (indoleacetate), no gene assigned.
- Glyceraldehyde 3-phosphate + L-Glutamine + Alpha-D-Ribose 5-phosphate => L-Glutamate + H+ + 3 H2O + Phosphate + Pyridoxal 5'-phosphate in the cytosol. Pyridoxal-5-phosphate synthase, no gene assigned.
- N2-Acetyl-L-ornithine + L-Glutamate <=> N-Acetyl-L-glutamate + Ornithine in the cytosol. Ornithine transacetylase (EC 2.3.1.35), encoded by WP_084027563.1.